# Pentose phosphate pathway - Cereibacter azotoformans
KEGG pathway cazt00030
Organism: Cereibacter azotoformans (Prokaryotes > Bacteria > Alphaproteobacteria > Cereibacter)
The steps and any description are KEGG's general ones. This genome's genes are matched to them by orthology.
Class: Metabolism > Carbohydrate metabolism

The pentose phosphate pathway is a process of glucose turnover that produces NADPH as reducing equivalents and pentoses as essential parts of nucleotides. There are two different phases in the pathway. One is irreversible oxidative phase in which glucose-6P is converted to ribulose-5P by oxidative decarboxylation, and NADPH is generated. The other is reversible non-oxidative phase in which phosphorylated sugars are interconverted to generate xylulose-5P, ribulose-5P, and ribose-5P. Phosphoribosyl pyrophosphate (PRPP) formed from ribose-5P is an activated compound used in the biosynthesis of histidine and purine/pyrimidine nucleotides. This pathway map also shows the Entner-Doudoroff pathway where 6-P-gluconate is dehydrated and then cleaved into pyruvate and glyceraldehyde-3P.

Pentose phosphate pathway, non-oxidative phase, fructose-6P => ribose-5P (module M00007, complete in this genome):
1. D-Fructose 6-phosphate + D-Glyceraldehyde 3-phosphate <=> D-Erythrose 4-phosphate + D-Xylulose 5-phosphate (R01067, EC 2.2.1.1). Catalysed by transketolase: tkt (LV780_03810), tkt (LV780_19795).
2. D-Erythrose 4-phosphate + D-Fructose 6-phosphate <=> Sedoheptulose 7-phosphate + D-Glyceraldehyde 3-phosphate. Sedoheptulose 7-phosphate + D-Glyceraldehyde 3-phosphate <=> D-Erythrose 4-phosphate + D-Fructose 6-phosphate (R08575, EC 2.2.1.2). Catalysed by transaldolase: fsa (LV780_05760).
3. Sedoheptulose 7-phosphate + D-Glyceraldehyde 3-phosphate <=> D-Ribose 5-phosphate + D-Xylulose 5-phosphate (R01641, EC 2.2.1.1). Catalysed by transketolase: tkt.
4. D-Xylulose 5-phosphate <=> D-Ribulose 5-phosphate. D-Ribulose 5-phosphate <=> D-Xylulose 5-phosphate (R01529, EC 5.1.3.1). Catalysed by ribulose-phosphate 3-epimerase: rpe (LV780_06805).
5. D-Ribulose 5-phosphate <=> D-Ribose 5-phosphate. D-Ribose 5-phosphate <=> D-Ribulose 5-phosphate (R01056, EC 5.3.1.6). Catalysed by ribose 5-phosphate isomerase A: rpiA (LV780_03680).

Entner-Doudoroff pathway, glucose-6P => glyceraldehyde-3P + pyruvate (module M00008, complete in this genome):
1. beta-D-Glucose 6-phosphate => D-Glucono-1,5-lactone 6-phosphate. beta-D-Glucose 6-phosphate + NADP+ <=> D-Glucono-1,5-lactone 6-phosphate + NADPH + H+ (R02736, EC 1.1.1.363, 1.1.1.49). Catalysed by glucose-6-phosphate 1-dehydrogenase: zwf (LV780_07875).
2. D-Glucono-1,5-lactone 6-phosphate => 6-Phospho-D-gluconate. D-Glucono-1,5-lactone 6-phosphate + H2O <=> 6-Phospho-D-gluconate (R02035, EC 3.1.1.31). Catalysed by 6-phosphogluconolactonase: pgl (LV780_07870).
3. 6-Phospho-D-gluconate => 2-Dehydro-3-deoxy-6-phospho-D-gluconate. 6-Phospho-D-gluconate <=> 2-Dehydro-3-deoxy-6-phospho-D-gluconate + H2O (R02036, EC 4.2.1.12). Catalysed by phosphogluconate dehydratase: edd (LV780_05540).
4. 2-Dehydro-3-deoxy-6-phospho-D-gluconate <=> D-Glyceraldehyde 3-phosphate + Pyruvate (R05605, EC 4.1.2.14). Catalysed by 2-dehydro-3-deoxyphosphogluconate aldolase / (4S)-4-hydroxy-2-oxoglutarate aldolase: eda (LV780_05535).

Pentose phosphate pathway (Pentose phosphate cycle) (module M00004, partly present):
1. beta-D-Glucose 6-phosphate => D-Glucono-1,5-lactone 6-phosphate. Reaction R02736 (zwf), as in step 1 of module M00008. Alternatively: beta-D-Glucose 6-phosphate + NAD+ <=> D-Glucono-1,5-lactone 6-phosphate + NADH + H+ (R10907, EC 1.1.1.363). Catalysed by glucose-6-phosphate 1-dehydrogenase: zwf.
2. D-Glucono-1,5-lactone 6-phosphate => 6-Phospho-D-gluconate. Reaction R02035 (pgl), as in step 2 of module M00008.
3. 6-Phospho-D-gluconate => D-Ribulose 5-phosphate. Reaction R01528 or R10221. No gene is listed for this step.
4. D-Ribulose 5-phosphate <=> D-Xylulose 5-phosphate. Reaction R01529 (rpe), as in step 4 of module M00007.
5. From the product of step 3: D-Ribulose 5-phosphate <=> D-Ribose 5-phosphate. Reaction R01056 (rpiA), as in step 5 of module M00007.
6. D-Ribose 5-phosphate + D-Xylulose 5-phosphate <=> Sedoheptulose 7-phosphate + D-Glyceraldehyde 3-phosphate. Reaction R01641 (tkt), as in step 3 of module M00007.
7. Sedoheptulose 7-phosphate + D-Glyceraldehyde 3-phosphate <=> D-Erythrose 4-phosphate + D-Fructose 6-phosphate. Reaction R08575 (fsa), as in step 2 of module M00007.
8. D-Erythrose 4-phosphate + D-Xylulose 5-phosphate <=> D-Fructose 6-phosphate + D-Glyceraldehyde 3-phosphate. Reaction R01067 (tkt), as in step 1 of module M00007.
9. D-Fructose 6-phosphate <=> alpha-D-Glucose 6-phosphate. alpha-D-Glucose 6-phosphate <=> D-Fructose 6-phosphate (R13199, EC 5.3.1.9). Catalysed by glucose-6-phosphate isomerase: pgi (LV780_07865).
10. alpha-D-Glucose 6-phosphate <=> beta-D-Glucose 6-phosphate (R02739, EC 5.3.1.9). Catalysed by glucose-6-phosphate isomerase: pgi.

Formaldehyde assimilation, ribulose monophosphate pathway (module M00345, partly present):
1. D-Ribulose 5-phosphate + Formaldehyde <=> D-arabino-Hex-3-ulose 6-phosphate. Reaction R05338. No gene is listed for this step.
2. D-arabino-Hex-3-ulose 6-phosphate <=> D-Fructose 6-phosphate. Reaction R05339. No gene is listed for this step.
3. D-Fructose 6-phosphate => D-Fructose 1,6-bisphosphate. ATP + D-Fructose 6-phosphate <=> ADP + D-Fructose 1,6-bisphosphate (R00756, EC 2.7.1.11). Catalysed by 6-phosphofructokinase 2: LV780_07215.
4. D-Fructose 1,6-bisphosphate <=> D-Glyceraldehyde 3-phosphate. D-Fructose 1,6-bisphosphate <=> Glycerone phosphate + D-Glyceraldehyde 3-phosphate (R01068, EC 4.1.2.13). Catalysed by fructose-bisphosphate aldolase, class II: fba (LV780_14475), fba (LV780_19805); fructose-bisphosphate aldolase, class I: LV780_05120.

Further reactions:
- D-Ribose 5-phosphate <=> 5-Phospho-alpha-D-ribose 1-diphosphate. ATP + D-Ribose 5-phosphate <=> AMP + 5-Phospho-alpha-D-ribose 1-diphosphate (R01049, EC 2.7.6.1). Catalysed by ribose-phosphate pyrophosphokinase: LV780_09895, prs (LV780_17725).
- 2-Dehydro-3-deoxy-D-gluconate => 2-Dehydro-3-deoxy-6-phospho-D-gluconate. ATP + 2-Dehydro-3-deoxy-D-gluconate <=> ADP + 2-Dehydro-3-deoxy-6-phospho-D-gluconate (R01541, EC 2.7.1.45). Catalysed by 2-dehydro-3-deoxygluconokinase: LV780_11005.
- D-Fructose 1,6-bisphosphate => D-Fructose 6-phosphate. D-Fructose 1,6-bisphosphate + H2O <=> D-Fructose 6-phosphate + Orthophosphate (R00762, EC 3.1.3.11). Catalysed by fructose-1,6-bisphosphatase I: LV780_14465, LV780_19785; fructose-1,6-bisphosphatase II / sedoheptulose-1,7-bisphosphatase: glpX (LV780_03445).
- alpha-D-Glucose 6-phosphate <=> beta-D-Fructose 6-phosphate (R02740, EC 5.3.1.9). Catalysed by glucose-6-phosphate isomerase: pgi.
- D-Glycerate => 2-Phospho-D-glycerate. D-Glycerate + ATP <=> 2-Phospho-D-glycerate + ADP (R08572, EC 2.7.1.165). Catalysed by glycerate 2-kinase: LV780_16140.
- D-Ribose <=> D-Ribose 5-phosphate. ATP + D-Ribose <=> ADP + D-Ribose 5-phosphate (R01051, EC 2.7.1.15). Catalysed by ribokinase: rbsK (LV780_19060).
- alpha-D-Ribose 1-phosphate <=> D-Ribose 5-phosphate (R01057, EC 5.4.2.2, 5.4.2.7). Catalysed by phosphoglucomutase: LV780_05325; phosphopentomutase: LV780_01195.
- 2-Deoxy-D-ribose 1-phosphate <=> 2-Deoxy-D-ribose 5-phosphate (R02749, EC 5.4.2.7). Catalysed by phosphopentomutase: LV780_01195.
- 2-Deoxy-D-ribose 5-phosphate <=> D-Glyceraldehyde 3-phosphate. 2-Deoxy-D-ribose 5-phosphate <=> D-Glyceraldehyde 3-phosphate + Acetaldehyde (R01066, EC 4.1.2.4). Catalysed by deoxyribose-phosphate aldolase: deoC (LV780_19065).
- Deoxyribose <=> 2-Deoxy-D-ribose 5-phosphate. 2-Deoxy-D-ribose 5-phosphate + ADP <=> Deoxyribose + ATP (R02750, EC 2.7.1.15, 2.7.1.229). Catalysed by ribokinase: rbsK.
- D-Glucose => D-Glucono-1,5-lactone. D-Glucose + Ubiquinone <=> D-Glucono-1,5-lactone + Ubiquinol (R06620, EC 1.1.5.2). Catalysed by quinoprotein glucose dehydrogenase: LV780_05690, LV780_19115.

Modules complete in this genome:
- Glucuronate degradation, glucuronate => pyruvate + glyceraldehyde-3P (M00061)
- PRPP biosynthesis, ribose-5P => PRPP (M00005)
- Pentose phosphate pathway, non-oxidative phase, fructose-6P => ribose-5P (M00007)
- Entner-Doudoroff pathway, glucose-6P => glyceraldehyde-3P + pyruvate (M00008)
